External stimuli response > multi-stress > regulatory protein (TSPO)
Calamus simplicifolius, MapMan bin assignment (PLAZA 5.0)

Identifier: 26.12.1
Parent bin: External stimuli response > multi-stress

Genes assigned to this bin (2):
- CALSI_Maker00031273
- CALSI_Maker00028908
